Tetrahydrofolate interconversion in Actinomadura montaniterrae

Class: One-carbon metabolism. Proteins placed by automatic annotation (unreviewed entries).

Member: glycine hydroxymethyltransferase (EC 2.1.2.1). Genes: glyA (F9B16_25655, A0A6L3VP60), glyA (F9B16_34120, A0A6L3VRW4)
  (6R)-5,10-methylene-5,6,7,8-tetrahydrofolate + glycine + H2O = (6S)-5,6,7,8-tetrahydrofolate + L-serine [RHEA:15481]
Member: methylenetetrahydrofolate reductase (NADH) (EC 1.5.1.54); methylenetetrahydrofolate reductase [NAD(P)H] (EC 1.5.1.20). Genes: metF (F9B16_39695, A0A6L3VIH9)
  (6S)-5-methyl-5,6,7,8-tetrahydrofolate + NAD(+) = (6R)-5,10-methylene-5,6,7,8-tetrahydrofolate + NADH + H(+) [RHEA:19821]
Member: methenyltetrahydrofolate cyclohydrolase (EC 3.5.4.9); methylenetetrahydrofolate dehydrogenase (NADP(+)) (EC 1.5.1.5). Genes: folD (F9B16_20595, A0A6L3W0E9)
  (6R)-5,10-methenyltetrahydrofolate + H2O = (6R)-10-formyltetrahydrofolate + H(+) [RHEA:23700]
  (6R)-5,10-methylene-5,6,7,8-tetrahydrofolate + NADP(+) = (6R)-5,10-methenyltetrahydrofolate + NADPH [RHEA:22812]
Other members. Genes: F9B16_43710 (A0A6L3VLV8)
